A KEGG organism pathway
Organism: Eleginops maclovinus (Patagonian blennie) (Eukaryotes > Animals > Fishes > other Teleostei)
Projected from a reference pathway through KEGG orthologs, so not all of it need apply to this organism.

## Reaction sequence 1
Step 1: L-Leucine <=> 4-Methyl-2-oxopentanoate. L-Leucine + 2-Oxoglutarate <=> 4-Methyl-2-oxopentanoate + L-Glutamate (R01090, EC 2.6.1.42). Catalysed by branched-chain amino acid aminotransferase: bcat2 (134878220).
Step 2: 4-Methyl-2-oxopentanoate + Enzyme N6-(lipoyl)lysine => [Dihydrolipoyllysine-residue (2-methylpropanoyl)transferase] S-(3-methylbutanoyl)dihydrolipoyllysine. 4-Methyl-2-oxopentanoate + Thiamin diphosphate <=> 3-Methyl-1-hydroxybutyl-ThPP + CO2 (R07601, EC 1.2.4.4). Catalysed by 2-oxoisovalerate dehydrogenase E1 component subunit alpha: bckdha (134879789); 2-oxoisovalerate dehydrogenase E1 component subunit beta: bckdhb (134862078). Then: 3-Methyl-1-hydroxybutyl-ThPP + Enzyme N6-(lipoyl)lysine <=> [Dihydrolipoyllysine-residue (2-methylpropanoyl)transferase] S-(3-methylbutanoyl)dihydrolipoyllysine + Thiamin diphosphate (R07602, EC 1.2.4.4). Catalysed by 2-oxoisovalerate dehydrogenase E1 component subunit alpha: bckdha; 2-oxoisovalerate dehydrogenase E1 component subunit beta: bckdhb.
Step 3: [Dihydrolipoyllysine-residue (2-methylpropanoyl)transferase] S-(3-methylbutanoyl)dihydrolipoyllysine => 3-Methylbutanoyl-CoA + Enzyme N6-(dihydrolipoyl)lysine. 3-Methylbutanoyl-CoA + Enzyme N6-(dihydrolipoyl)lysine <=> CoA + [Dihydrolipoyllysine-residue (2-methylpropanoyl)transferase] S-(3-methylbutanoyl)dihydrolipoyllysine (R04097, EC 2.3.1.168). Catalysed by 2-oxoisovalerate dehydrogenase E2 component (dihydrolipoyl transacylase): dbt (134869777).
Step 4: Enzyme N6-(dihydrolipoyl)lysine => Enzyme N6-(lipoyl)lysine. Enzyme N6-(dihydrolipoyl)lysine + NAD+ <=> Enzyme N6-(lipoyl)lysine + NADH + H+ (R07618, EC 1.8.1.4). Catalysed by dihydrolipoyl dehydrogenase: dldh (134881809).
Step 5: From the product of step 3: 3-Methylbutanoyl-CoA => 3-Methylcrotonyl-CoA. 3-Methylbutanoyl-CoA + FAD <=> 3-Methylcrotonyl-CoA + FADH2 (R04095, EC 1.3.8.4, 1.3.8.7). Catalysed by acyl-CoA dehydrogenase: acadm (134866004); isovaleryl-CoA dehydrogenase: ivd (134881837).
Step 6: 3-Methylcrotonyl-CoA => 3-Methylglutaconyl-CoA. ATP + 3-Methylcrotonyl-CoA + HCO3- <=> ADP + Orthophosphate + 3-Methylglutaconyl-CoA (R04138, EC 6.4.1.4). Catalysed by 3-methylcrotonyl-CoA carboxylase alpha subunit: mccc1 (134869694); 3-methylcrotonyl-CoA carboxylase beta subunit: si:ch211-198n5.11 (134870233), mccc2 (134874120).
Step 7: 3-Methylglutaconyl-CoA <=> (S)-3-Hydroxy-3-methylglutaryl-CoA. (S)-3-Hydroxy-3-methylglutaryl-CoA <=> 3-Methylglutaconyl-CoA + H2O (R02085, EC 4.2.1.18). Catalysed by methylglutaconyl-CoA hydratase: auh (134868697).
Step 8: (S)-3-Hydroxy-3-methylglutaryl-CoA => Acetoacetate. (S)-3-Hydroxy-3-methylglutaryl-CoA <=> Acetyl-CoA + Acetoacetate (R01360, EC 4.1.3.4). Catalysed by hydroxymethylglutaryl-CoA lyase: hmgcll1 (134858498), hmgcl (134881420).

## Reaction sequence 2
Step 1: Propanoyl-CoA => (S)-Methylmalonyl-CoA. ATP + Propanoyl-CoA + HCO3- <=> ADP + Orthophosphate + (S)-Methylmalonyl-CoA (R01859, EC 6.4.1.3). Catalysed by propionyl-CoA carboxylase alpha subunit: pcca (134858748); propionyl-CoA carboxylase beta subunit: pccb (134881934).
Step 2: (S)-Methylmalonyl-CoA <=> (R)-Methylmalonyl-CoA. (R)-Methylmalonyl-CoA <=> (S)-Methylmalonyl-CoA (R02765, EC 5.1.99.1). Catalysed by methylmalonyl-CoA/ethylmalonyl-CoA epimerase: mcee (134863529).
Step 3: (R)-Methylmalonyl-CoA <=> Succinyl-CoA (R00833, EC 5.4.99.2). Catalysed by methylmalonyl-CoA mutase: mmut (134877108).

## Further reactions
* 3-Methyl-2-oxobutanoic acid + Thiamin diphosphate => 2-Methyl-1-hydroxypropyl-ThPP. 3-Methyl-2-oxobutanoic acid + Thiamin diphosphate <=> 2-Methyl-1-hydroxypropyl-ThPP + CO2 (R07599, EC 1.2.4.4). Catalysed by 2-oxoisovalerate dehydrogenase E1 component subunit alpha: bckdha; 2-oxoisovalerate dehydrogenase E1 component subunit beta: bckdhb.
* 2-Methyl-1-hydroxypropyl-ThPP + Enzyme N6-(lipoyl)lysine <=> [Dihydrolipoyllysine-residue (2-methylpropanoyl)transferase] S-(2-methylpropanoyl)dihydrolipoyllysine + Thiamin diphosphate (R07600, EC 1.2.4.4). Catalysed by 2-oxoisovalerate dehydrogenase E1 component subunit alpha: bckdha; 2-oxoisovalerate dehydrogenase E1 component subunit beta: bckdhb.
* (S)-3-Methyl-2-oxopentanoic acid + Thiamin diphosphate => 2-Methyl-1-hydroxybutyl-ThPP. (S)-3-Methyl-2-oxopentanoic acid + Thiamin diphosphate <=> 2-Methyl-1-hydroxybutyl-ThPP + CO2 (R07603, EC 1.2.4.4). Catalysed by 2-oxoisovalerate dehydrogenase E1 component subunit alpha: bckdha; 2-oxoisovalerate dehydrogenase E1 component subunit beta: bckdhb.
* Enzyme N6-(lipoyl)lysine + 2-Methyl-1-hydroxybutyl-ThPP => [Dihydrolipoyllysine-residue (2-methylpropanoyl)transferase] S-(2-methylbutanoyl)dihydrolipoyllysine + Thiamin diphosphate. 2-Methyl-1-hydroxybutyl-ThPP + Enzyme N6-(lipoyl)lysine <=> [Dihydrolipoyllysine-residue (2-methylpropanoyl)transferase] S-(2-methylbutanoyl)dihydrolipoyllysine + Thiamin diphosphate (R07604, EC 1.2.4.4). Catalysed by 2-oxoisovalerate dehydrogenase E1 component subunit alpha: bckdha; 2-oxoisovalerate dehydrogenase E1 component subunit beta: bckdhb.
* [Dihydrolipoyllysine-residue (2-methylpropanoyl)transferase] S-(2-methylbutanoyl)dihydrolipoyllysine => (S)-2-Methylbutanoyl-CoA + Enzyme N6-(dihydrolipoyl)lysine. (S)-2-Methylbutanoyl-CoA + Enzyme N6-(dihydrolipoyl)lysine <=> CoA + [Dihydrolipoyllysine-residue (2-methylpropanoyl)transferase] S-(2-methylbutanoyl)dihydrolipoyllysine (R03174, EC 2.3.1.168). Catalysed by 2-oxoisovalerate dehydrogenase E2 component (dihydrolipoyl transacylase): dbt.
* (S)-2-Methylbutanoyl-CoA => 2-Methylbut-2-enoyl-CoA. (S)-2-Methylbutanoyl-CoA + Acceptor <=> 2-Methylbut-2-enoyl-CoA + Reduced acceptor (R03172, EC 1.3.8.1, 1.3.8.5, 1.3.8.7). Catalysed by butyryl-CoA dehydrogenase: acads (134868700); acyl-CoA dehydrogenase: acadm; short-chain 2-methylacyl-CoA dehydrogenase: acadsb (134870554).
* 2-Methylbut-2-enoyl-CoA => (2S,3S)-3-Hydroxy-2-methylbutanoyl-CoA. (2S,3S)-3-Hydroxy-2-methylbutanoyl-CoA <=> 2-Methylbut-2-enoyl-CoA + H2O (R04204, EC 4.2.1.17). Catalysed by enoyl-CoA hydratase: echs1 (134858507); enoyl-CoA hydratase / 3-hydroxyacyl-CoA dehydrogenase / 3,2-trans-enoyl-CoA isomerase: ehhadh (134866818); enoyl-CoA hydratase / long-chain 3-hydroxyacyl-CoA dehydrogenase: hadhab (134881425).
* (2S,3S)-3-Hydroxy-2-methylbutanoyl-CoA <=> 2-Methylacetoacetyl-CoA. (2S,3S)-3-Hydroxy-2-methylbutanoyl-CoA + NAD+ <=> 2-Methylacetoacetyl-CoA + NADH + H+ (R04203, EC 1.1.1.178, 1.1.1.35). Catalysed by 3-hydroxyacyl-CoA dehydrogenase: hadh (134864345); enoyl-CoA hydratase / 3-hydroxyacyl-CoA dehydrogenase / 3,2-trans-enoyl-CoA isomerase: ehhadh; 3-hydroxyacyl-CoA dehydrogenase / 3-hydroxy-2-methylbutyryl-CoA dehydrogenase: hsd17b10 (134871417).
* 2-Methylacetoacetyl-CoA => Propanoyl-CoA + Acetyl-CoA. Propanoyl-CoA + Acetyl-CoA <=> CoA + 2-Methylacetoacetyl-CoA (R00927, EC 2.3.1.16). Catalysed by acetyl-CoA acyltransferase 2: acaa2 (134874070); acetyl-CoA acyltransferase: hadhb (134876830); acetyl-CoA acyltransferase 1: acaa1 (134864723).
* Acetyl-CoA <=> Acetoacetyl-CoA. 2 Acetyl-CoA <=> CoA + Acetoacetyl-CoA (R00238, EC 2.3.1.16, 2.3.1.9). Catalysed by acetyl-CoA C-acetyltransferase: acat1 (134872241), acat2 (134877265); acetyl-CoA acyltransferase 2: acaa2; acetyl-CoA acyltransferase: hadhb; acetyl-CoA acyltransferase 1: acaa1.
* Acetyl-CoA + Acetoacetyl-CoA => (S)-3-Hydroxy-3-methylglutaryl-CoA. (S)-3-Hydroxy-3-methylglutaryl-CoA + CoA <=> Acetyl-CoA + H2O + Acetoacetyl-CoA (R01978, EC 2.3.3.10). Catalysed by hydroxymethylglutaryl-CoA synthase: hmgcs1 (134868660).
* [Dihydrolipoyllysine-residue (2-methylpropanoyl)transferase] S-(2-methylpropanoyl)dihydrolipoyllysine => 2-Methylpropanoyl-CoA + Enzyme N6-(dihydrolipoyl)lysine. 2-Methylpropanoyl-CoA + Enzyme N6-(dihydrolipoyl)lysine <=> CoA + [Dihydrolipoyllysine-residue (2-methylpropanoyl)transferase] S-(2-methylpropanoyl)dihydrolipoyllysine (R02662, EC 2.3.1.168). Catalysed by 2-oxoisovalerate dehydrogenase E2 component (dihydrolipoyl transacylase): dbt.
* 2-Methylpropanoyl-CoA => 2-Methylprop-2-enoyl-CoA. 2-Methylpropanoyl-CoA + Acceptor <=> 2-Methylprop-2-enoyl-CoA + Reduced acceptor (R02661, EC 1.3.8.1, 1.3.8.5, 1.3.8.7, 1.3.99.-). Catalysed by butyryl-CoA dehydrogenase: acads; acyl-CoA dehydrogenase: acadm; short-chain 2-methylacyl-CoA dehydrogenase: acadsb; isobutyryl-CoA dehydrogenase: acad8 (134879891).
* 2-Methylprop-2-enoyl-CoA => (S)-3-Hydroxyisobutyryl-CoA. 2-Methylprop-2-enoyl-CoA + H2O <=> (S)-3-Hydroxyisobutyryl-CoA (R04224, EC 4.2.1.17). Catalysed by enoyl-CoA hydratase: echs1; enoyl-CoA hydratase / 3-hydroxyacyl-CoA dehydrogenase / 3,2-trans-enoyl-CoA isomerase: ehhadh; enoyl-CoA hydratase / long-chain 3-hydroxyacyl-CoA dehydrogenase: hadhab.
* (S)-3-Hydroxyisobutyryl-CoA => (S)-3-Hydroxyisobutyrate. (S)-3-Hydroxyisobutyryl-CoA + H2O <=> CoA + (S)-3-Hydroxyisobutyrate (R05064, EC 3.1.2.4). Catalysed by 3-hydroxyisobutyryl-CoA hydrolase: hibch (134867767).
* (S)-3-Hydroxyisobutyrate <=> (S)-Methylmalonate semialdehyde. (S)-3-Hydroxyisobutyrate + NAD+ <=> (S)-Methylmalonate semialdehyde + NADH + H+ (R05066, EC 1.1.1.31). Catalysed by 3-hydroxyisobutyrate dehydrogenase: hibadhb (134861699), hibadha (134875431).
* (S)-Methylmalonate semialdehyde => Methylmalonate. (S)-Methylmalonate semialdehyde + NAD+ + H2O <=> Methylmalonate + NADH + H+ (R03869, EC 1.2.1.3). Catalysed by aldehyde dehydrogenase (NAD+): 134861855, aldh3a2b (134871898), aldh16a1 (134878080), 134879716, 134880366; aldehyde dehydrogenase family 9 member A1: aldh9a1b (134866593), aldh9a1a.1 (134869107); aldehyde dehydrogenase family 7 member A1: aldh7a1 (134869431).
* Methylmalonate => (R)-Methylmalonyl-CoA. Methylmalonate + CoA + ATP <=> (R)-Methylmalonyl-CoA + AMP + Diphosphate (R03383, EC 6.2.1.-). Catalysed by malonyl-CoA/methylmalonyl-CoA synthetase: acsf3 (134862521).
* (S)-Methylmalonate semialdehyde => Methylmalonate. Methylmalonate + Hydrogen peroxide <=> (S)-Methylmalonate semialdehyde + Oxygen + H2O (R03871, EC 1.2.3.1). Catalysed by aldehyde oxidase: aox6 (134861151).
* 3-Methylcrotonyl-CoA <=> 3-Hydroxyisovaleryl-CoA. 3-Hydroxyisovaleryl-CoA <=> 3-Methylcrotonyl-CoA + H2O (R04137, EC 4.2.1.17). Catalysed by enoyl-CoA hydratase: echs1; enoyl-CoA hydratase / 3-hydroxyacyl-CoA dehydrogenase / 3,2-trans-enoyl-CoA isomerase: ehhadh; enoyl-CoA hydratase / long-chain 3-hydroxyacyl-CoA dehydrogenase: hadhab.
* Acetoacetate <=> Acetoacetyl-CoA. Succinyl-CoA + Acetoacetate <=> Succinate + Acetoacetyl-CoA (R00410, EC 2.8.3.5). Catalysed by 3-oxoacid CoA-transferase: oxct1a (134872917).
* Acetoacetate => Acetoacetyl-CoA. ATP + Acetoacetate + CoA <=> AMP + Diphosphate + Acetoacetyl-CoA (R01357, EC 6.2.1.16). Catalysed by acetoacetyl-CoA synthetase: aacs (134874021).
* L-Valine <=> 3-Methyl-2-oxobutanoic acid. L-Valine + 2-Oxoglutarate <=> 3-Methyl-2-oxobutanoic acid + L-Glutamate (R01214, EC 2.6.1.42). Catalysed by branched-chain amino acid aminotransferase: bcat2.
* (R)-3-Amino-2-methylpropanoate <=> 2-Methyl-3-oxopropanoate. (R)-3-Amino-2-methylpropanoate + Pyruvate <=> 2-Methyl-3-oxopropanoate + L-Alanine (R02050, EC 2.6.1.40). Catalysed by alanine-glyoxylate transaminase / (R)-3-amino-2-methylpropionate-pyruvate transaminase: 134868217, agxt2 (134868218).
* 2-Methyl-3-oxopropanoate => Propanoyl-CoA. 2-Methyl-3-oxopropanoate + CoA + NAD+ <=> Propanoyl-CoA + CO2 + NADH + H+ (R00922, EC 1.2.1.27). Catalysed by malonate-semialdehyde dehydrogenase (acetylating) / methylmalonate-semialdehyde dehydrogenase: 134877101, aldh6a1 (134881950).
* L-Isoleucine => (S)-3-Methyl-2-oxopentanoic acid. L-Isoleucine + H2O + Oxygen <=> (S)-3-Methyl-2-oxopentanoic acid + Ammonia + Hydrogen peroxide (R02197, EC 1.4.3.2). Catalysed by L-amino-acid oxidase: 134876173, il4i1 (134880582).
* L-Isoleucine <=> (S)-3-Methyl-2-oxopentanoic acid. L-Isoleucine + 2-Oxoglutarate <=> (S)-3-Methyl-2-oxopentanoic acid + L-Glutamate (R02199, EC 2.6.1.42). Catalysed by branched-chain amino acid aminotransferase: bcat2.
* L-3-Aminoisobutanoate <=> (S)-Methylmalonate semialdehyde. L-3-Aminoisobutanoate + 2-Oxoglutarate <=> (S)-Methylmalonate semialdehyde + L-Glutamate (R04188, EC 2.6.1.22). Catalysed by 4-aminobutyrate aminotransferase / (S)-3-amino-2-methylpropionate transaminase: abat (134877910).

The pathway described above: Valine, leucine and isoleucine degradation - Eleginops maclovinus (Patagonian blennie)
KEGG pathway emac00280
Class: Metabolism > Amino acid metabolism

## Modules complete in this genome
* Leucine degradation, leucine => acetoacetate + acetyl-CoA (M00036)
* Propanoyl-CoA metabolism, propanoyl-CoA => succinyl-CoA (M00741)
